CTP biosynthesis via de novo pathway in Enterococcus florum

Class: Pyrimidine metabolism. Proteins placed by automatic annotation (unreviewed entries).

Sub-pathway: UDP from UMP (UMPK route)
Step 1 of 1: UMP kinase (EC 2.7.4.22). Genes: pyrH (NRIC_06390, A0A4P5P9T8)
  UMP + ATP = UDP + ADP [RHEA:24400]

Sub-pathway: CTP from UDP
Step 2 of 2: CTP synthase (glutamine hydrolyzing) (EC 6.3.4.2). Genes: pyrG (NRIC_00840, A0A4P5PFF9)
  UTP + L-glutamine + ATP + H2O = CTP + L-glutamate + ADP + phosphate + 2 H(+) [RHEA:26426]
  L-glutamine + H2O = L-glutamate + NH4(+) [RHEA:15889]
  UTP + NH4(+) + ATP = CTP + ADP + phosphate + 2 H(+) [RHEA:16597]
